Organism: Zea mays
Source: MapMan bin assignment (MapMan store resource 537)

Genes assigned to this bin (2):
- LOC100281355 (Succinate dehydrogenase subunit 3-2 mitochondrial)
- LOC100283351 (succinate dehydrogenase subunit 3)

MapMan bin: Cellular respiration > tricarboxylic acid cycle > succinate dehydrogenase complex > components > membrane-anchor component SDH3
Identifier: 2.3.6.1.3
Parent bin: Cellular respiration > tricarboxylic acid cycle > succinate dehydrogenase complex > components
